A KEGG organism pathway
Organism: Oenococcus sicerae (Prokaryotes > Bacteria > Bacilli > Oenococcus)
Projected from a reference pathway through KEGG orthologs, so not all of it need apply to this organism.
Only part of this genome's gene assignments is listed here.

[Genes]
DLJ48_03595: aspartate racemase [K01779; EC 5.1.1.13]

The pathway described above: Nonribosomal peptide structures - Oenococcus sicerae
KEGG pathway osi01054
Class: Metabolism > Metabolism of terpenoids and polyketides
